Thiamine metabolism - Eikenella exigua
KEGG pathway eex00730
Organism: Eikenella exigua (Prokaryotes > Bacteria > Betaproteobacteria > Eikenella)
Genes are placed on KEGG's reference pathway by orthology. The organism may not use every step.
Class: Metabolism > Metabolism of cofactors and vitamins

Thiamine salvage pathway, HMP/HET => TMP (module M00899, complete in this genome):
1. 5-(2-Hydroxyethyl)-4-methylthiazole => 4-Methyl-5-(2-phosphooxyethyl)thiazole. ATP + 5-(2-Hydroxyethyl)-4-methylthiazole <=> ADP + 4-Methyl-5-(2-phosphooxyethyl)thiazole (R04448, EC 2.7.1.50). Catalysed by hydroxyethylthiazole kinase: thiM (EZJ17_03975).
2. New starting compound: 4-Amino-5-hydroxymethyl-2-methylpyrimidine => 4-Amino-2-methyl-5-(phosphooxymethyl)pyrimidine. ATP + 4-Amino-5-hydroxymethyl-2-methylpyrimidine <=> ADP + 4-Amino-2-methyl-5-(phosphooxymethyl)pyrimidine (R03471, EC 2.7.1.49). Catalysed by hydroxymethylpyrimidine/phosphomethylpyrimidine kinase: thiD (EZJ17_03980).
3. 4-Amino-2-methyl-5-(phosphooxymethyl)pyrimidine => 4-Amino-5-hydroxymethyl-2-methylpyrimidine diphosphate. ATP + 4-Amino-2-methyl-5-(phosphooxymethyl)pyrimidine <=> ADP + 4-Amino-5-hydroxymethyl-2-methylpyrimidine diphosphate (R04509, EC 2.7.4.7). Catalysed by hydroxymethylpyrimidine/phosphomethylpyrimidine kinase: thiD.
4. 4-Amino-5-hydroxymethyl-2-methylpyrimidine diphosphate + 4-Methyl-5-(2-phosphooxyethyl)thiazole => Thiamin monophosphate. 4-Amino-5-hydroxymethyl-2-methylpyrimidine diphosphate + 4-Methyl-5-(2-phosphooxyethyl)thiazole <=> Diphosphate + Thiamin monophosphate (R03223, EC 2.5.1.3). Catalysed by thiamine-phosphate pyrophosphorylase: thiE (EZJ17_03380).

Thiamine biosynthesis, archaea, AIR (+ NAD+) => TMP/TPP (module M00896, partly present):
1. Glycine + NAD+ => ADP-5-ethyl-4-methylthiazole-2-carboxylate. Reaction R12026. No gene is listed for this step.
2. ADP-5-ethyl-4-methylthiazole-2-carboxylate => 2-(2-Carboxy-4-methylthiazol-5-yl)ethyl phosphate. Reaction R10711. No gene is listed for this step.
3. New starting compound: Aminoimidazole ribotide => 4-Amino-2-methyl-5-(phosphooxymethyl)pyrimidine. Reaction R03472. No gene is listed for this step.
4. 4-Amino-2-methyl-5-(phosphooxymethyl)pyrimidine => 4-Amino-5-hydroxymethyl-2-methylpyrimidine diphosphate. Reaction R04509 (thiD), as in step 3 of module M00899.
5. 4-Amino-5-hydroxymethyl-2-methylpyrimidine diphosphate + 2-(2-Carboxy-4-methylthiazol-5-yl)ethyl phosphate => Thiamin monophosphate. 4-Amino-5-hydroxymethyl-2-methylpyrimidine diphosphate + 2-(2-Carboxy-4-methylthiazol-5-yl)ethyl phosphate <=> Thiamin monophosphate + Diphosphate + CO2 (R10712, EC 2.5.1.3). Catalysed by thiamine-phosphate pyrophosphorylase: thiE.
6. Thiamin monophosphate => Thiamin diphosphate. ATP + Thiamin monophosphate <=> ADP + Thiamin diphosphate (R00617, EC 2.7.4.16). Catalysed by thiamine-monophosphate kinase: thiL (EZJ17_04795).

Further reactions:
- Thiamin monophosphate => Thiamine. Thiamin monophosphate + H2O <=> Thiamine + Orthophosphate (R02135, EC 3.1.3.100). Catalysed by ribosome biogenesis GTPase / thiamine phosphate phosphatase: rsgA (EZJ17_07435).
- Thiamin diphosphate => Thiamin monophosphate. Thiamin diphosphate + H2O <=> Thiamin monophosphate + Orthophosphate (R00615, EC 3.6.1.-). Catalysed by ribosome biogenesis GTPase / thiamine phosphate phosphatase: rsgA.
- Thiamin diphosphate => Thiamin triphosphate. Thiamin diphosphate + ADP <=> Thiamin triphosphate + AMP (R11319, EC 2.7.4.3). Catalysed by adenylate kinase: EZJ17_04645.
- D-Glyceraldehyde 3-phosphate + Pyruvate => 1-Deoxy-D-xylulose 5-phosphate. Pyruvate + D-Glyceraldehyde 3-phosphate <=> 1-Deoxy-D-xylulose 5-phosphate + CO2 (R05636, EC 2.2.1.7). Catalysed by 1-deoxy-D-xylulose-5-phosphate synthase: EZJ17_07430.
- [Enzyme]-cysteine + L-Cysteine => [Enzyme]-S-sulfanylcysteine. [Enzyme]-cysteine + L-Cysteine <=> [Enzyme]-S-sulfanylcysteine + L-Alanine (R07460, EC 2.8.1.7). Catalysed by cysteine desulfurase: iscS (EZJ17_07625).

Modules complete in this genome:
- Thiamine salvage pathway, HMP/HET => TMP (M00899)
